Arginine and proline metabolism - Mariniplasma anaerobium
KEGG pathway manr00330
Organism: Mariniplasma anaerobium (Prokaryotes > Bacteria > Mycoplasmatota > Mariniplasma)
Projected from a reference pathway through KEGG orthologs, so not all of it need apply to this organism.
Class: Metabolism > Amino acid metabolism

Polyamine biosynthesis, arginine => agmatine => putrescine => spermidine (module M00133, partly present)
(1) L-Arginine => Agmatine. L-Arginine <=> Agmatine + CO2 (R00566, EC 4.1.1.19). Catalysed by arginine decarboxylase: speA (MPAN_016520).
(2) Agmatine => Putrescine. Agmatine + H2O <=> Putrescine + Urea (R01157, EC 3.5.3.11). Catalysed by agmatinase: speB (MPAN_016510).
(3) New starting compound: S-Adenosyl-L-methionine => S-Adenosylmethioninamine. Reaction R00178. No gene is listed for this step.
(4) S-Adenosylmethioninamine + Putrescine => Spermidine. Reaction R01920. No gene is listed for this step.

Further reactions
- L-Glutamate 5-semialdehyde => L-Glutamate. L-Glutamate 5-semialdehyde + NADP+ + H2O <=> L-Glutamate + NADPH + H+ (R13148, EC 1.2.1.88). Catalysed by 1-pyrroline-5-carboxylate dehydrogenase: rocA (MPAN_011640).
- 4-Guanidinobutanamide => 4-Guanidinobutanoate. 4-Guanidinobutanamide + H2O <=> 4-Guanidinobutanoate + Ammonia (R03180, EC 3.5.1.4). Catalysed by amidase: gatA (MPAN_007480).
- L-Glutamate 5-semialdehyde => L-Glutamate. L-Glutamate 5-semialdehyde + NAD+ + H2O <=> L-Glutamate + NADH + H+ (R00245, EC 1.2.1.88). Catalysed by 1-pyrroline-5-carboxylate dehydrogenase: rocA.
- (S)-1-Pyrroline-5-carboxylate => L-Glutamate. (S)-1-Pyrroline-5-carboxylate + NAD+ + 2 H2O <=> L-Glutamate + NADH + H+ (R00707, EC 1.2.1.88). Catalysed by 1-pyrroline-5-carboxylate dehydrogenase: rocA.
- L-4-Hydroxyglutamate semialdehyde => L-erythro-4-Hydroxyglutamate. L-erythro-4-Hydroxyglutamate + NADH + H+ <=> L-4-Hydroxyglutamate semialdehyde + NAD+ + H2O (R05051, EC 1.2.1.88). Catalysed by 1-pyrroline-5-carboxylate dehydrogenase: rocA.
- L-1-Pyrroline-3-hydroxy-5-carboxylate => L-erythro-4-Hydroxyglutamate. L-1-Pyrroline-3-hydroxy-5-carboxylate + NAD+ + 2 H2O <=> L-erythro-4-Hydroxyglutamate + NADH + H+ (R04444, EC 1.2.1.88). Catalysed by 1-pyrroline-5-carboxylate dehydrogenase: rocA.
- L-1-Pyrroline-3-hydroxy-5-carboxylate => L-erythro-4-Hydroxyglutamate. L-1-Pyrroline-3-hydroxy-5-carboxylate + NADP+ + 2 H2O <=> L-erythro-4-Hydroxyglutamate + NADPH + H+ (R04445, EC 1.2.1.88). Catalysed by 1-pyrroline-5-carboxylate dehydrogenase: rocA.
- D-Proline => 5-Aminopentanoate. 5-Aminopentanoate <=> D-Proline (R02825, EC 1.4.1.12). Catalysed by 2,4-diaminopentanoate dehydrogenase: ord (MPAN_008560).
